Purine nucleoside salvage in Flavobacterium sinopsychrotolerans

Class: Purine metabolism. Proteins placed by automatic annotation (unreviewed entries).

Other members. Genes: SAMN04487942_2473 (A0A1H8NUX1)
